Organism: Carica papaya
Source: MapMan bin assignment (PLAZA 5.0)

Genes assigned to this bin (1):
- Cpa.g.sc55.146

MapMan bin: Secondary metabolism > terpenoids > carotenoid biosynthesis > xanthophylls > zeaxanthin epoxidase (ZEP)
Identifier: 9.1.6.2.3
Parent bin: Secondary metabolism > terpenoids > carotenoid biosynthesis > xanthophylls
